EMBL GEMs Streptomyces vietnamensis GIM4 0001: Glycine, serine, alanine, and threonine metabolism
Organism: Streptomyces vietnamensis GIM4 0001
4 reactions and 6 genes.
The model file names no subsystems; reactions are grouped by the subsystem or pathway that their identifiers have in BiGG, VMH, KEGG or MetaCyc, so a group may be only a fragment of its pathway.

1. Glycine C acetyltransferase  irreversible (GLYATi), EC 2.3.1.37
   L-2-Amino-3-oxobutanoate + Coenzyme A → Acetyl-CoA + Glycine  (cytosol)
   Genes: WP_041127687.1

2. HSDx, EC 1.1.1.3
   L-Homoserine + Nicotinamide adenine dinucleotide ⇌ L-Aspartate 4-semialdehyde + H+ + Nicotinamide adenine dinucleotide - reduced  (cytosol)
   Genes: WP_041131241.1

3. L-allo-Threonine Aldolase (THRA2i), EC 4.1.2.5
   L-Allo-threonine → Acetaldehyde + Glycine  (cytosol)
   Genes: WP_041127961.1 or WP_052499162.1

4. Threonine aldolase (THRAi), EC 4.1.2.5
   L-Threonine → Acetaldehyde + Glycine  (cytosol)
   Genes: WP_041127961.1 or WP_041131250.1 or WP_052499162.1 or WP_063782288.1